# Protein modification > glycosylation > N-linked glycosylation > dolichol-phosphate-linked oligosaccharide precursor assembly > UDP-N-acetylglucosamine-phosphate transferase (ALG7)

Organism: Triticum turgidum
Source: MapMan bin assignment (PLAZA 5.0)

Genes assigned to this bin (2):
- TRITD2Av1G035840
- TRITD2Bv1G045900

Identifier: 18.1.1.4.1
Parent bin: Protein modification > glycosylation > N-linked glycosylation > dolichol-phosphate-linked oligosaccharide precursor assembly
